A KEGG organism pathway
Organism: Xiphophorus couchianus (Monterrey platyfish) (Eukaryotes > Animals > Fishes > other Teleostei)
Derived from the reference map by orthology, which does not show that the pathway is active here.

## Reaction sequence 1
Step 1: Uracil <=> 5,6-Dihydrouracil. 5,6-Dihydrouracil + NADP+ <=> Uracil + NADPH + H+ (R00978, EC 1.3.1.2). Catalysed by dihydropyrimidine dehydrogenase (NADP+): dpydb (114146947).
Step 2: 5,6-Dihydrouracil <=> 3-Ureidopropionate. 5,6-Dihydrouracil + H2O <=> 3-Ureidopropionate (R02269, EC 3.5.2.2). Catalysed by dihydropyrimidinase: dpys (114145572).
Step 3: 3-Ureidopropionate => beta-Alanine. 3-Ureidopropionate + H2O <=> beta-Alanine + CO2 + Ammonia (R00905, EC 3.5.1.6). Catalysed by beta-ureidopropionase: upb1 (114155157).
Step 4: New starting compound: Thymine <=> (R)-5,6-Dihydrothymine. (R)-5,6-Dihydrothymine + NADP+ <=> Thymine + NADPH + H+ (R01415, EC 1.3.1.2). Catalysed by dihydropyrimidine dehydrogenase (NADP+): dpydb.
Step 5: (R)-5,6-Dihydrothymine <=> (R)-3-Ureidoisobutyrate. (R)-5,6-Dihydrothymine + H2O <=> (R)-3-Ureidoisobutyrate (R03055, EC 3.5.2.2). Catalysed by dihydropyrimidinase: dpys.
Step 6: (R)-3-Ureidoisobutyrate => (R)-3-Amino-2-methylpropanoate. (R)-3-Ureidoisobutyrate + H2O <=> (R)-3-Amino-2-methylpropanoate + CO2 + Ammonia (R04666, EC 3.5.1.6). Catalysed by beta-ureidopropionase: upb1.

## Reaction sequence 2
Step 1: UDP => dUDP. dUDP + Thioredoxin disulfide + H2O <=> Thioredoxin + UDP (R02018, EC 1.17.4.1). Catalysed by ribonucleoside-diphosphate reductase subunit M1: 114133288, 114152927; ribonucleoside-diphosphate reductase subunit M2: rrm2b (114155613), rrm2 (114159077).
Step 2: dUDP <=> dUTP. ATP + dUDP <=> ADP + dUTP (R02331, EC 2.7.4.6). Catalysed by nucleoside-diphosphate kinase: 114150747, nme7 (114151516), nme6 (114159097), 114159786, nme3 (114159791), nme4 (114160192); adenylate/nucleoside-diphosphate kinase: ak9 (114158136).
Step 3: dUTP => dUMP. dUTP + H2O <=> dUMP + Diphosphate (R02100, EC 3.6.1.23). Catalysed by dUTP diphosphatase: dut (114142633).
Step 4: dUMP => dTMP. dUMP + 5,10-Methylenetetrahydrofolate <=> Dihydrofolate + dTMP (R02101, EC 2.1.1.45). Catalysed by thymidylate synthase: tyms (114137128).
Step 5: dTMP => dTDP. ATP + dTMP <=> ADP + dTDP (R02094, EC 2.7.4.9). Catalysed by dTMP kinase: dtymk (114151258).
Step 6: dTDP <=> dTTP. ATP + dTDP <=> ADP + dTTP (R02093, EC 2.7.4.6). Catalysed by nucleoside-diphosphate kinase: 114150747, nme7, nme6, 114159786, nme3, nme4; adenylate/nucleoside-diphosphate kinase: ak9.

## Reaction sequence 3
Step 1: UMP <=> UDP. ATP + UMP <=> ADP + UDP (R00158, EC 2.7.4.14). Catalysed by UMP-CMP kinase: cmpk1 (114146793); UMP-CMP kinase 2, mitochondrial: cmpk2 (114134726).
Step 2: UDP <=> UTP. ATP + UDP <=> ADP + UTP (R00156, EC 2.7.4.6). Catalysed by nucleoside-diphosphate kinase: 114150747, nme7, nme6, 114159786, nme3, nme4; adenylate/nucleoside-diphosphate kinase: ak9.
Step 3: UTP => CTP. ATP + UTP + Ammonia <=> ADP + Orthophosphate + CTP (R00571, EC 6.3.4.2). Catalysed by CTP synthase: ctps1a (114156440). Alternatively: ATP + UTP + L-Glutamine + H2O <=> ADP + Orthophosphate + CTP + L-Glutamate (R00573, EC 6.3.4.2). Catalysed by CTP synthase: ctps1a.
Step 4: CTP <=> CDP. ATP + CDP <=> ADP + CTP (R00570, EC 2.7.4.6). Catalysed by nucleoside-diphosphate kinase: 114150747, nme7, nme6, 114159786, nme3, nme4; adenylate/nucleoside-diphosphate kinase: ak9.

## Reaction sequence 4
Step 1: ADP => dADP. dADP + Thioredoxin disulfide + H2O <=> Thioredoxin + ADP (R02017, EC 1.17.4.1). Catalysed by ribonucleoside-diphosphate reductase subunit M1: 114133288, 114152927; ribonucleoside-diphosphate reductase subunit M2: rrm2b, rrm2.
Step 2: dADP => dATP. ATP + dADP <=> ADP + dATP (R01137, EC 2.7.4.6). Catalysed by nucleoside-diphosphate kinase: 114150747, nme7, nme6, 114159786, nme3, nme4; adenylate/nucleoside-diphosphate kinase: ak9.
Step 3: New starting compound: GDP => dGDP. dGDP + Thioredoxin disulfide + H2O <=> GDP + Thioredoxin (R02019, EC 1.17.4.1). Catalysed by ribonucleoside-diphosphate reductase subunit M1: 114133288, 114152927; ribonucleoside-diphosphate reductase subunit M2: rrm2b, rrm2.
Step 4: dGDP => dGTP. ATP + dGDP <=> ADP + dGTP (R01857, EC 2.7.4.6). Catalysed by nucleoside-diphosphate kinase: 114150747, nme7, nme6, 114159786, nme3, nme4; adenylate/nucleoside-diphosphate kinase: ak9.
Step 5: New starting compound: CDP => dCDP. dCDP + Thioredoxin disulfide + H2O <=> Thioredoxin + CDP (R02024, EC 1.17.4.1). Catalysed by ribonucleoside-diphosphate reductase subunit M1: 114133288, 114152927; ribonucleoside-diphosphate reductase subunit M2: rrm2b, rrm2.
Step 6: dCDP <=> dCTP. ATP + dCDP <=> ADP + dCTP (R02326, EC 2.7.4.6). Catalysed by nucleoside-diphosphate kinase: 114150747, nme7, nme6, 114159786, nme3, nme4; adenylate/nucleoside-diphosphate kinase: ak9.
Step 7: New starting compound: UDP => dUDP. Reaction R02018 (114133288, 114152927, rrm2b, rrm2), as in step 1 of reaction sequence 2.
Step 8: dUDP <=> dUTP. Reaction R02331 (114150747, nme7, nme6, 114159786, nme3, nme4, ak9), as in step 2 of reaction sequence 2.

## Reaction sequence 5
Step 1: L-Glutamine => Carbamoyl phosphate. 2 ATP + L-Glutamine + HCO3- + H2O <=> 2 ADP + Orthophosphate + L-Glutamate + Carbamoyl phosphate (R00575, EC 6.3.5.5). Catalysed by carbamoyl-phosphate synthase / aspartate carbamoyltransferase / dihydroorotase: cad (114158728).
Step 2: Carbamoyl phosphate => N-Carbamoyl-L-aspartate. Carbamoyl phosphate + L-Aspartate <=> Orthophosphate + N-Carbamoyl-L-aspartate (R01397, EC 2.1.3.2). Catalysed by carbamoyl-phosphate synthase / aspartate carbamoyltransferase / dihydroorotase: cad.
Step 3: N-Carbamoyl-L-aspartate <=> (S)-Dihydroorotate. (S)-Dihydroorotate + H2O <=> N-Carbamoyl-L-aspartate (R01993, EC 3.5.2.3). Catalysed by carbamoyl-phosphate synthase / aspartate carbamoyltransferase / dihydroorotase: cad.
Step 4: (S)-Dihydroorotate <=> Orotate. (S)-Dihydroorotate + Quinone <=> Orotate + Hydroquinone (R01868, EC 1.3.5.2). Catalysed by dihydroorotate dehydrogenase: dhodh (114143723).
Step 5: Orotate + 5-Phospho-alpha-D-ribose 1-diphosphate <=> Orotidine 5'-phosphate. Orotidine 5'-phosphate + Diphosphate <=> Orotate + 5-Phospho-alpha-D-ribose 1-diphosphate (R01870, EC 2.4.2.10). Catalysed by uridine monophosphate synthetase: umps (114148730).
Step 6: Orotidine 5'-phosphate => UMP. Orotidine 5'-phosphate <=> UMP + CO2 (R00965, EC 4.1.1.23). Catalysed by uridine monophosphate synthetase: umps.

## Further reactions
- UMP => Uridine. UMP + H2O <=> Uridine + Orthophosphate (R00963, EC 3.1.3.5). Catalysed by 5'-nucleotidase: 114134727, nt5c2a (114137422), nt5c2b (114145619), nt5c2l1 (114150039), 114151612, nt5m (114152160), nt5c1aa (114156599), 114158808; 5'-nucleotidase: nt5e (114158963).
- Uridine => UMP. ATP + Uridine <=> ADP + UMP (R00964, EC 2.7.1.48). Catalysed by uridine kinase: uckl1a (114141017), uckl1b (114143219), uck2b (114145922), uck1 (114150228), uck2a (114150470), 114158814.
- Uracil <=> Pseudouridine 5'-phosphate. Uracil + D-Ribose 5-phosphate <=> Pseudouridine 5'-phosphate + H2O (R01055, EC 4.2.1.70). Catalysed by pseudouridylate synthase / pseudouridine kinase: 114150116.
- Uridine => UMP. UTP + Uridine <=> UDP + UMP (R00967). Catalysed by uridine kinase: uckl1a, uckl1b, uck2b, uck1, uck2a, 114158814.
- Uridine => UMP. GTP + Uridine <=> GDP + UMP (R00968, EC 2.7.1.48). Catalysed by uridine kinase: uckl1a, uckl1b, uck2b, uck1, uck2a, 114158814.
- Uridine => UMP. ITP + Uridine <=> IDP + UMP (R00970). Catalysed by uridine kinase: uckl1a, uckl1b, uck2b, uck1, uck2a, 114158814.
- Uridine <=> Uracil. Uridine + Orthophosphate <=> Uracil + alpha-D-Ribose 1-phosphate (R01876, EC 2.4.2.3). Catalysed by uridine phosphorylase: upp1 (114141993), upp2 (114147898).
- Uridine => UMP. dGTP + Uridine <=> dGDP + UMP (R01880). Catalysed by uridine kinase: uckl1a, uckl1b, uck2b, uck1, uck2a, 114158814.
- Uridine => UMP. dTTP + Uridine <=> dTDP + UMP (R02097). Catalysed by uridine kinase: uckl1a, uckl1b, uck2b, uck1, uck2a, 114158814.
- Uridine => UMP. dCTP + Uridine <=> dCDP + UMP (R02327). Catalysed by uridine kinase: uckl1a, uckl1b, uck2b, uck1, uck2a, 114158814.
- Uridine => UMP. dUTP + Uridine <=> dUDP + UMP (R02332). Catalysed by uridine kinase: uckl1a, uckl1b, uck2b, uck1, uck2a, 114158814.
- UDP => UMP. UDP + H2O <=> UMP + Orthophosphate (R00155, EC 3.6.1.5, 3.6.1.6). Catalysed by apyrase: entpd3 (114141799), entpd1 (114151957); ectonucleoside triphosphate diphosphohydrolase 5/6: entpd5a (114134105), entpd6 (114138047), entpd5b (114158335); soluble calcium-activated nucleotidase 1: cant1b (114144359), cant1a (114159986); ectonucleoside triphosphate diphosphohydrolase 4: entpd4 (114155002).
- dUMP => dUDP. ATP + dUMP <=> ADP + dUDP (R02098, EC 2.7.4.9). Catalysed by dTMP kinase: dtymk.
- dUMP => Deoxyuridine. dUMP + H2O <=> Deoxyuridine + Orthophosphate (R02102, EC 3.1.3.5, 3.1.3.89). Catalysed by 5'-nucleotidase: 114134727, nt5c2a, nt5c2b, nt5c2l1, 114151612, nt5m, nt5c1aa, 114158808; 5'-deoxynucleotidase: hddc2 (114158318); 5'-nucleotidase: nt5e.
- Deoxyuridine => dUMP. ATP + Deoxyuridine <=> ADP + dUMP (R02099, EC 2.7.1.21). Catalysed by thymidine kinase: tk2 (114137811), tk1 (114145175).
- Deoxyuridine <=> Uracil. Deoxyuridine + Orthophosphate <=> Uracil + 2-Deoxy-D-ribose 1-phosphate (R02484, EC 2.4.2.3, 2.4.2.4). Catalysed by uridine phosphorylase: upp1, upp2; thymidine phosphorylase: tymp (114133208).
- dTMP => Thymidine. dTMP + H2O <=> Thymidine + Orthophosphate (R01569, EC 3.1.3.5, 3.1.3.89). Catalysed by 5'-nucleotidase: 114134727, nt5c2a, nt5c2b, nt5c2l1, 114151612, nt5m, nt5c1aa, 114158808; 5'-deoxynucleotidase: hddc2; 5'-nucleotidase: nt5e.
- Thymidine => dTMP. ATP + Thymidine <=> ADP + dTMP (R01567, EC 2.7.1.21). Catalysed by thymidine kinase: tk2, tk1.
- Thymidine <=> Thymine + 2-Deoxy-D-ribose 1-phosphate. Thymidine + Orthophosphate <=> Thymine + 2-Deoxy-D-ribose 1-phosphate (R01570, EC 2.4.2.4). Catalysed by thymidine phosphorylase: tymp.
- dTDP => dTMP. dTDP + H2O <=> dTMP + Orthophosphate (R02092, EC 3.6.1.5). Catalysed by apyrase: entpd3, entpd1.
- dTTP => dTDP. dTTP + H2O <=> dTDP + Orthophosphate (R02095, EC 3.6.1.5). Catalysed by apyrase: entpd3, entpd1.
- dTTP => dTMP. dTTP + H2O <=> dTMP + Diphosphate (R11323, EC 3.6.1.9, 3.6.1.-). Catalysed by ectonucleotide pyrophosphatase/phosphodiesterase family member 1/3: 114155522, enpp1 (114158838); putative bifunctional nucleoside triphosphate pyrophosphatase / methyltransferase: asmtl (114148578).
- UTP => UDP. UTP + H2O <=> UDP + Orthophosphate (R00159, EC 3.6.1.5). Catalysed by apyrase: entpd3, entpd1.
- UTP => UMP. UTP + H2O <=> UMP + Diphosphate (R00662, EC 3.6.1.9, 3.6.1.-). Catalysed by ectonucleotide pyrophosphatase/phosphodiesterase family member 1/3: 114155522, enpp1; putative bifunctional nucleoside triphosphate pyrophosphatase / methyltransferase: asmtl.
- CTP => CMP. CTP + H2O <=> CMP + Diphosphate (R00515, EC 3.6.1.9, 3.6.1.-). Catalysed by ectonucleotide pyrophosphatase/phosphodiesterase family member 1/3: 114155522, enpp1; putative bifunctional nucleoside triphosphate pyrophosphatase / methyltransferase: asmtl.
- Cytidine => CMP. ATP + Cytidine <=> ADP + CMP (R00513, EC 2.7.1.48). Catalysed by uridine kinase: uckl1a, uckl1b, uck2b, uck1, uck2a, 114158814.
- CMP => Cytidine. CMP + H2O <=> Cytidine + Orthophosphate (R00511, EC 3.1.3.5, 3.1.3.91). Catalysed by 5'-nucleotidase: 114134727, nt5c2a, nt5c2b, nt5c2l1, 114151612, nt5m, nt5c1aa, 114158808; 5'-nucleotidase: nt5e; 7-methylguanosine nucleotidase: nt5c3a (114142117), nt5c3b (114159627).
- Cytidine => CMP. UTP + Cytidine <=> UDP + CMP (R00516). Catalysed by uridine kinase: uckl1a, uckl1b, uck2b, uck1, uck2a, 114158814.
- CMP <=> CDP. ATP + CMP <=> ADP + CDP (R00512, EC 2.7.4.14). Catalysed by UMP-CMP kinase: cmpk1; UMP-CMP kinase 2, mitochondrial: cmpk2.
- CDP => CMP. CDP + H2O <=> CMP + Orthophosphate (R00514, EC 3.6.1.5). Catalysed by apyrase: entpd3, entpd1.
- dCTP => dCMP. dCTP + H2O <=> dCMP + Diphosphate (R01668, EC 3.6.1.12). Catalysed by dCTP diphosphatase: dctpp1 (114143870).
- dCMP => dUMP. dCMP + H2O <=> dUMP + Ammonia (R01663, EC 3.5.4.12). Catalysed by dCMP deaminase: dctd (114144448).
- dCMP => Deoxycytidine. dCMP + H2O <=> Deoxycytidine + Orthophosphate (R01664, EC 3.1.3.5, 3.1.3.89). Catalysed by 5'-nucleotidase: 114134727, nt5c2a, nt5c2b, nt5c2l1, 114151612, nt5m, nt5c1aa, 114158808; 5'-deoxynucleotidase: hddc2; 5'-nucleotidase: nt5e.
- Deoxycytidine => dCMP. ATP + Deoxycytidine <=> ADP + dCMP (R01666, EC 2.7.1.74). Catalysed by deoxycitidine/deoxyadenosine/deoxyguanosine kinase: dck (114149449), 114152520.
- dCMP <=> dCDP. ATP + dCMP <=> ADP + dCDP (R01665, EC 2.7.4.14). Catalysed by UMP-CMP kinase: cmpk1; UMP-CMP kinase 2, mitochondrial: cmpk2.
- 2'-Deoxy-5-hydroxymethylcytidine-5'-diphosphate => 2'-Deoxy-5-hydroxymethylcytidine-5'-triphosphate. 2'-Deoxy-5-hydroxymethylcytidine-5'-diphosphate + ATP <=> 2'-Deoxy-5-hydroxymethylcytidine-5'-triphosphate + ADP (R00139, EC 2.7.4.6). Catalysed by nucleoside-diphosphate kinase: 114150747, nme7, nme6, 114159786, nme3, nme4.
- Deoxycytidine => Deoxyuridine. Deoxycytidine + H2O <=> Deoxyuridine + Ammonia (R02485, EC 3.5.4.5). Catalysed by cytidine deaminase: cdab (114135711), 114157287.
- Cytidine => CMP. GTP + Cytidine <=> GDP + CMP (R00517, EC 2.7.1.48). Catalysed by uridine kinase: uckl1a, uckl1b, uck2b, uck1, uck2a, 114158814.
- Cytidine => CMP. dATP + Cytidine <=> dADP + CMP (R01548). Catalysed by uridine kinase: uckl1a, uckl1b, uck2b, uck1, uck2a, 114158814.
- Cytidine => Uridine. Cytidine + H2O <=> Uridine + Ammonia (R01878, EC 3.5.4.5). Catalysed by cytidine deaminase: cdab, 114157287.
- Cytidine => CMP. dGTP + Cytidine <=> dGDP + CMP (R02091). Catalysed by uridine kinase: uckl1a, uckl1b, uck2b, uck1, uck2a, 114158814.
- Cytidine => CMP. dCTP + Cytidine <=> dCDP + CMP (R02371). Catalysed by uridine kinase: uckl1a, uckl1b, uck2b, uck1, uck2a, 114158814.
- Cytidine => CMP. dUTP + Cytidine <=> dUDP + CMP (R02372). Catalysed by uridine kinase: uckl1a, uckl1b, uck2b, uck1, uck2a, 114158814.
- CTP => CDP. CTP + H2O <=> CDP + Orthophosphate (R00569, EC 3.6.1.5). Catalysed by apyrase: entpd3, entpd1.
- P1,P4-Bis(5'-uridyl) tetraphosphate => UTP. P1,P4-Bis(5'-uridyl) tetraphosphate + H2O <=> UTP + UMP (R00969, EC 3.6.1.17). Catalysed by bis(5'-nucleosidyl)-tetraphosphatase: nudt2 (114135263).
- Pseudouridine => Pseudouridine 5'-phosphate. ATP + Pseudouridine <=> ADP + Pseudouridine 5'-phosphate (R03315, EC 2.7.1.83). Catalysed by pseudouridylate synthase / pseudouridine kinase: 114150116.

## Compounds on the reference map, across all species
UDP; DNA; RNA; CMP; CTP; L-Glutamine; UTP; Urea; beta-Alanine; UMP; Uracil; CDP; 5-Phospho-alpha-D-ribose 1-diphosphate; Carbamoyl phosphate; Thymine; Thymidine; 3-Oxopropanoate; dCMP; Orotate; Uridine; (S)-Dihydroorotate; dTDP; dTMP; dUMP; Cytosine; Malonate; 5,6-Dihydrouracil; N-Carbamoyl-L-aspartate; dCTP; dTTP; dUTP; Cytidine; Deoxyuridine; 2-Deoxy-D-ribose 1-phosphate; dCDP; Barbiturate; Deoxycytidine; 3',5'-Cyclic CMP; 3-Hydroxypropanoate; Orotidine 5'-phosphate; Pseudouridine 5'-phosphate; (R)-3-Amino-2-methylpropanoate; dUDP; 3'-UMP; Carbamate; Pseudouridine; Methylmalonate; 2',3'-Cyclic CMP; 2',3'-Cyclic UMP; 5-Methylcytosine; 3-Ureidopropionate; 5-Hydroxymethyldeoxycytidylate; 5-Methylbarbiturate; 3'-CMP; P1,P4-Bis(5'-uridyl) tetraphosphate; 2'-Deoxy-5-hydroxymethylcytidine-5'-diphosphate; 2'-Deoxy-5-hydroxymethylcytidine-5'-triphosphate; 3-Oxo-3-ureidopropanoate; (Z)-3-Ureidoacrylate peracid; (Z)-3-Peroxyaminoacrylate; Aminoacrylate; Ureidoacrylate; 3-Oxo-3-ureidoisobutyrate; (R)-5,6-Dihydrothymine; (R)-3-Ureidoisobutyrate; 3',5'-Cyclic UMP

The pathway described above: Pyrimidine metabolism - Xiphophorus couchianus (Monterrey platyfish)
KEGG pathway xco00240
Class: Metabolism > Nucleotide metabolism

## Modules complete in this genome
- Pyrimidine degradation, uracil => beta-alanine, thymine => 3-aminoisobutanoate (M00046)
- Pyrimidine ribonucleotide biosynthesis, UMP => UDP/UTP,CDP/CTP (M00052)
- Deoxyribonucleotide biosynthesis, ADP/GDP/CDP/UDP => dATP/dGTP/dCTP/dUTP (M00053)
- Pyrimidine deoxyribonucleotide biosynthesis, UDP => dTTP (M00938)

## Related pathways
- Pentose phosphate pathway; Arginine biosynthesis; Alanine, aspartate and glutamate metabolism; Valine, leucine and isoleucine degradation; beta-Alanine metabolism
